Bv6_137660_fwms targets
Beta vulgaris, PlantRegMap

Method: promoter scan with the factor's binding motif, no further support

Genes with the motif in their promoter (791):
Bv1_000150_wzah, Bv1_000750_meja, Bv1_000900_djas, Bv1_001230_oini, Bv1_001720_oyuy, Bv1_002010_swde, Bv1_002420_qgwp, Bv1_002520_txed, Bv1_003241z7, Bv1_003290_jfmn, Bv1_003430_dnft, Bv1_004070_xhsz, Bv1_004230_gajk, Bv1_004420_zgfa, Bv1_004820_qqpi, Bv1_005160_cyyz, Bv1_005190_zjna, Bv1_005200_opxx, Bv1_005770_wski, Bv1_005950_ctoy, Bv1_006290_wfni, Bv1_007620_mkta, Bv1_007910_ycni, Bv1_008230_xjsc, Bv1_008500_eeun,
Bv1_008581z37, Bv1_008740_sden, Bv1_008830_rexn, Bv1_009840_mspu, Bv1_009850_tzeg, Bv1_010401z56, Bv1_010460_sddh, Bv1_011040_umth, Bv1_011100_xymo, Bv1_011601z92, Bv1_011750_gpjd, Bv1_011940_pegs, Bv1_012100_dcro, Bv1_012160_icjc, Bv1_012360_rtig, Bv1_012420_dchi, Bv1_012480_axnf, Bv1_013320_ktkz, Bv1_014171z197, Bv1_014351z212, Bv1_014510_wjkq, Bv1_014780_qfyy, Bv1_015620_kdsu, Bv1_015760_qcqa, Bv1_015771z229,
Bv1_016241z233, Bv1_016930_ereo, Bv1_017330_cwou, Bv1_017500_wtdt, Bv1_018460_cjga, Bv1_019250_gtuc, Bv1_019570_apow, Bv1_019870_cmek, Bv1_019920_trsy, Bv1_020030_wjsi, Bv1_020920_htcx, Bv1_021290_wqti, Bv1_022281z302, Bv1_022810_gdac, Bv1_023030_udoe, Bv1_023040_pajc, Bv2_023810_guyf, Bv2_023900_enhj, Bv2_024200_azyd, Bv2_024530_papg, Bv2_025480_npea, Bv2_025710_odqo, Bv2_025770_yfwe, Bv2_027060_ykxn, Bv2_027070_auzj,
Bv2_027650_omhe, Bv2_028250_cwry, Bv2_028411z338, Bv2_028620_hggu, Bv2_029190_wssd, Bv2_029370_kqsm, Bv2_029740_aeat, Bv2_030210_fyzr, Bv2_030310_xfcj, Bv2_030410_grcc, Bv2_030900_pjkp, Bv2_032070_frcn, Bv2_032370_hhqn, Bv2_032790_cfze, Bv2_032810_wxqi, Bv2_033530_uyts, Bv2_033570_wico, Bv2_033580_wqjg, Bv2_033690_oxgh, Bv2_033820_mryc, Bv2_034060_fdks, Bv2_034440_iyck, Bv2_034870_yutc, Bv2_035350_gdzn, Bv2_035410_toap,
Bv2_036020_nmug, Bv2_036150_uicj, Bv2_036400_eaki, Bv2_036760_itnn, Bv2_037780_magx, Bv2_037871z457, Bv2_037920_asug, Bv2_038130_dmpq, Bv2_038950_esyp, Bv2_039320_roys, Bv2_039730_pzze, Bv2_039971z546, Bv2_040240_kjpn, Bv2_040640_hjzw, Bv2_040670_dwzn, Bv2_040760_iets, Bv2_041900_fyms, Bv2_042390_fhgn, Bv2_042540_wkwn, Bv2_042570_epif, Bv2_042620_kfmx, Bv2_042680_arqg, Bv2_042920_zchk, Bv2_044270_phhg, Bv2_044280_awpc,
Bv2_044580_dikw, Bv2_045610_giqn, Bv2_045640_ehzx, Bv2_046351z629, Bv2_046800_weqf, Bv2_046840_epra, Bv2_047000_ezac, Bv2_047110_nmcw, Bv2_047150_sxdf, Bv2_047221z662, Bv3_048010_djde, Bv3_048160_rozz, Bv3_048190_mxcd, Bv3_048520_http, Bv3_048820_czpy, Bv3_049690_gnef, Bv3_049700_ccmo, Bv3_049860_psyj, Bv3_051180_ookz, Bv3_051560_kxif, Bv3_051620_fqmw, Bv3_051820_nxmx, Bv3_052260_fjmo, Bv3_052320_wmpi, Bv3_052410_qoxq,
Bv3_052630_ckic, Bv3_052900_oyqa, Bv3_053500_xwyt, Bv3_053520_tywj, Bv3_053530_ocrf, Bv3_053600_xxna, Bv3_053720_asdi, Bv3_054900_nows, Bv3_055381z701, Bv3_056110_kimu, Bv3_057080_hwpx, Bv3_057680_fmhw, Bv3_057720_oeko, Bv3_058090_zwap, Bv3_058480_taej, Bv3_058820_ydif, Bv3_059110_ewcx, Bv3_060550_yrnn, Bv3_062210_hmux, Bv3_062300_kgzr, Bv3_062460_wwcu, Bv3_062710_wdck, Bv3_062860_fsgp, Bv3_063180_ujux, Bv3_063360_optt,
Bv3_063900_wzzt, Bv3_063930_wpcq, Bv3_064460_jhcc, Bv3_064660_ffks, Bv3_065250_doxn, Bv3_065550_whqs, Bv3_065570_kpwr, Bv3_065700_oxzi, Bv3_065900_samu, Bv3_065910_tkcy, Bv3_065920_hxup, Bv3_066790_qxgt, Bv3_067140_ezij, Bv3_067270_dxqu, Bv3_067360_mfpk, Bv3_067580_ukqh, Bv3_067790_thek, Bv3_068490_qqdn, Bv3_069130_nfcp, Bv3_069330_mogj, Bv3_069511z889, Bv3_069590_wamy, Bv3_069770_czop, Bv3_070350_theh, Bv3_070620_ptpo,
Bv4_071550_uaya, Bv4_071590_ihkg, Bv4_071600_dqtd, Bv4_071850_zmgk, Bv4_072271z940, Bv4_072490_ozoq, Bv4_073330_aipp, Bv4_073430_tehx, Bv4_073490_csui, Bv4_073810_dswj, Bv4_074020_rrhz, Bv4_074090_xyoy, Bv4_074250_mtsh, Bv4_074310_kzte, Bv4_074450_dtsk, Bv4_074620_fono, Bv4_075360_ppwz, Bv4_075700_szym, Bv4_076220_ewfn, Bv4_078630_tspz, Bv4_078890_wdzc, Bv4_079020_wwzc, Bv4_079040_pthu, Bv4_079650_igus, Bv4_079720_pazt,
Bv4_080550_xznq, Bv4_080850_jcsy, Bv4_080970_yhyn, Bv4_081760_quft, Bv4_082340_eeuz, Bv4_082580_atpu, Bv4_082640_uagy, Bv4_082960_snwn, Bv4_083210_ngft, Bv4_083330_oekd, Bv4_083490_gwie, Bv4_083670_hjqh, Bv4_083840_imog, Bv4_084370_opqj, Bv4_084620_atms, Bv4_084750_jiks, Bv4_085010_tepo, Bv4_085651z1066, Bv4_086151z1073, Bv4_086210_gfez, Bv4_086310_zzpn, Bv4_086320_roio, Bv4_086530_pqrw, Bv4_086551z1085, Bv4_086570_mxor,
Bv4_086620_fwhw, Bv4_086720_pyic, Bv4_086921z1105, Bv4_086950_oaki, Bv4_087210_ktxg, Bv4_087551z1118, Bv4_087940_yjiq, Bv4_088040_coxp, Bv4_088130_prys, Bv4_088410_hogm, Bv4_088570_wymk, Bv4_088780_oqhq, Bv4_088950_cddu, Bv4_089260_xhgu, Bv4_089680_zfce, Bv4_089840_ssta, Bv4_089910_wkkq, Bv4_090000_xknz, Bv4_090100_nqom, Bv4_090270_fkaz, Bv4_090890_sysn, Bv4_091100_qosi, Bv4_091230_czsz, Bv4_092340_smrf, Bv4_093360_hmky,
Bv4_093430_gzyp, Bv4_093740_hnnp, Bv4_093750_scey, Bv4_094030_qkdi, Bv4_094150_zahq, Bv4_094160_ojnf, Bv4_094290_jgpp, Bv4_094451z1215, Bv4_094670_rtzd, Bv4_094710_eijf, Bv4_094751z1222, Bv4_094790_ouwp, Bv4_095250_zasw, Bv4_095281z1234, Bv4_095550_mzta, Bv4_095560_eare, Bv4_096020_ahue, Bv4_096580_fscj, Bv4_096860_swtw, Bv4_097331z1295, Bv4_097610_eiak, Bv5_097790_hgmw, Bv5_097900_rjth, Bv5_097950_pegm, Bv5_098460_cpcs,
Bv5_098820_iytw, Bv5_099070_ynuy, Bv5_099230_hsxq, Bv5_099470_mzqp, Bv5_100271z1317, Bv5_100371z1318, Bv5_101271z1323, Bv5_101860_cuxd, Bv5_102840_rcqt, Bv5_103250_ecgw, Bv5_103380_qdpw, Bv5_104100_unef, Bv5_104140_hfow, Bv5_104210_kirh, Bv5_104270_iomm, Bv5_104280_znkk, Bv5_104861z1354, Bv5_106450_yuic, Bv5_106861z1379, Bv5_107070_eocx, Bv5_107540_kkpf, Bv5_107680_opkg, Bv5_107700_qrea, Bv5_107980_ophq, Bv5_108080_fmnw,
Bv5_108540_zcpk, Bv5_108611z1422, Bv5_108860_tydk, Bv5_109291z1440, Bv5_109460_rqft, Bv5_109650_pfzr, Bv5_109701z1449, Bv5_109900_opsx, Bv5_110350_pzrc, Bv5_110510_rgeg, Bv5_110571z1493, Bv5_110830_khma, Bv5_111190_gqeg, Bv5_111350_gqhy, Bv5_111410_cwyn, Bv5_111541z1535, Bv5_111670_mcps, Bv5_112010_hzyz, Bv5_112261z1561, Bv5_112381z1566, Bv5_112381z1567, Bv5_112491z1572, Bv5_112720_fuem, Bv5_113630_nkus, Bv5_114170_mziy,
Bv5_114200_xhxr, Bv5_114210_tspn, Bv5_114720_jgyx, Bv5_116490_hjuo, Bv5_117040_qico, Bv5_117430_nhxm, Bv5_117760_jceh, Bv5_118270_wwos, Bv5_118570_hmxg, Bv5_118800_duaq, Bv5_119180_rhek, Bv5_119570_yood, Bv5_120090_hdky, Bv5_121810_corx, Bv5_122180_aeeg, Bv5_122841z1669, Bv5_122880_ozgn, Bv5_123351z1672, Bv5_123941z1680, Bv5_124871z1720, Bv5_125251z1733, Bv5_125340_zass, Bv5_125520_rzqg, Bv5_125700_ppzp, Bv5_126120_rcrk,
Bv5_126460_fsuf, Bv5_127071z1793, Bv6_128090_emwq, Bv6_128150_iand, Bv6_128660_hwmt, Bv6_129250_fkxg, Bv6_129530_oeja, Bv6_130020_tsht, Bv6_130160_gdqw, Bv6_130170_xheg, Bv6_130850_hfat, Bv6_131030_zutu, Bv6_131090_oimn, Bv6_131210_rmnx, Bv6_131410_qhpf, Bv6_131460_ncwy, Bv6_131791z1807, Bv6_131940_ajfs, Bv6_132990_phap, Bv6_133200_huao, Bv6_133490_rmnn, Bv6_134600_gdoe, Bv6_135161z1821, Bv6_135180_umuq, Bv6_135380_iqae,
Bv6_135990_ayre, Bv6_136010_ptxq, Bv6_136410_nzix, Bv6_136411z1823, Bv6_136490_wngt, Bv6_136501z1828, Bv6_136700_spsm, Bv6_136720_nmsr, Bv6_136741z1833, Bv6_136860_nzis, Bv6_137290_jqom, Bv6_137560_wzik, Bv6_137970_zweq, Bv6_138140_wdaa, Bv6_138360_rrrh, Bv6_138550_dtap, Bv6_138580_edxy, Bv6_138630_gskf, Bv6_138631z1857, Bv6_138750_nrfp, Bv6_139030_kfgq, Bv6_139351z1869, Bv6_139960_dwyx, Bv6_140250_uuzg, Bv6_140400_psek,
Bv6_140671z1906, Bv6_141511z1930, Bv6_141540_yxht, Bv6_141550_cdzh, Bv6_141590_fxhq, Bv6_141640_iauq, Bv6_141650_diah, Bv6_141710_hoxf, Bv6_141731z1941, Bv6_141760_kazg, Bv6_141980_nfyc, Bv6_142001z1949, Bv6_142071z1953, Bv6_142360_doog, Bv6_142380_juif, Bv6_142390_kqpa, Bv6_142440_smti, Bv6_142490_tpyt, Bv6_142541z1979, Bv6_142730_sojk, Bv6_143460_onff, Bv6_143500_xcmy, Bv6_143900_jtej, Bv6_144131z2040, Bv6_144390_xywt,
Bv6_144570_jpwq, Bv6_144790_xrfr, Bv6_144891z2076, Bv6_145410_cfkq, Bv6_145780_pctj, Bv6_145900_cdpe, Bv6_147040_yywj, Bv6_147121z2145, Bv6_147470_qqmp, Bv6_149170_yuai, Bv6_149240_ffiw, Bv6_149280_ytaf, Bv6_149371z2179, Bv6_149900_ooqf, Bv6_150220_ucyg, Bv6_150230_cuxf, Bv6_151180_zjui, Bv6_152500_sjpi, Bv6_152940_miai, Bv6_153000_acwe, Bv6_153050_uaqg, Bv6_153080_eyqw, Bv6_153260_nnfj, Bv6_153450_mnrw, Bv6_153600_xtwp,
Bv6_153820_zsne, Bv6_154370_owwu, Bv6_154550_fmzu, Bv6_156180_oeoo, Bv7_156751z2268, Bv7_156840_zgkr, Bv7_157030_jeqj, Bv7_157050_xfqh, Bv7_157750_uhyz, Bv7_158310_dwpm, Bv7_158530_iymq, Bv7_158870_hite, Bv7_159200_qwfj, Bv7_160100_wkqh, Bv7_160110_shqw, Bv7_160320_kstp, Bv7_160860_mxny, Bv7_160870_mpge, Bv7_160900_jcod, Bv7_160930_cgza, Bv7_161270_zkkk, Bv7_161420_wnmr, Bv7_162030_omgs, Bv7_162360_qoun, Bv7_162630_mnah,
Bv7_163290_rdjn, Bv7_163360_yrcr, Bv7_163561z2377, Bv7_164280_ixfm, Bv7_165751z2480, Bv7_165780_dcxg, Bv7_165980_zoeu, Bv7_166181z2503, Bv7_166310_uusq, Bv7_166380_qdku, Bv7_166640_jnqw, Bv7_167210_donj, Bv7_167770_ookg, Bv7_167840_ydxs, Bv7_168170_xerf, Bv7_168271z2572, Bv7_168490_aakt, Bv7_168600_ixiz, Bv7_168670_itsr, Bv7_169180_qacg, Bv7_169810_jkoe, Bv7_170350_atkc, Bv7_170440_ahzs, Bv7_170610_mkwz, Bv7_171030_idip,
Bv7_171360_pdto, Bv7_171410_fjmn, Bv7_171931z2595, Bv7_173040_jmzf, Bv7_173250_anwe, Bv7_173411z2599, Bv7_173660_rmpw, Bv7_173910_jprc, Bv7_173950_zudz, Bv7_174520_gnot, Bv7_174870_dmoi, Bv7_175070_pizd, Bv7_175500_pqun, Bv7_175690_geds, Bv7_176140_gidw, Bv7_176730_nrmd, Bv7_176941z2613, Bv7_177130_ijxt, Bv7_177210_oufj, Bv7_177441z2635, Bv7_177500_nztn, Bv7_177930_dhte, Bv7_178190_jznc, Bv7_178350_keja, Bv7_178640_yyqf,
Bv7_179140_qzfy, Bv7_179880_dsrz, Bv7_180111z2680, Bv7_180150_wfno, Bv7_180220_zaaj, Bv8_181020_apin, Bv8_181940_xsra, Bv8_182090_jsxm, Bv8_182630_efmo, Bv8_182680_iuha, Bv8_183530_jksc, Bv8_183670_ymne, Bv8_184080_grdn, Bv8_184090_ucmw, Bv8_184300_piqq, Bv8_184520_gnsk, Bv8_184580_wmtj, Bv8_184590_iutu, Bv8_184740_hxhg, Bv8_185390_yzry, Bv8_185400_fwpc, Bv8_185610_gffg, Bv8_185910_muwq, Bv8_186290_ihzi, Bv8_186310_fyan,
Bv8_187030_garh, Bv8_187380_arjr, Bv8_187610_aduu, Bv8_187891z2802, Bv8_188120_rrfn, Bv8_188121z2822, Bv8_188480_zmhu, Bv8_188870_wnud, Bv8_189080_rgat, Bv8_189451z2871, Bv8_190330_wnnk, Bv8_190430_kyod, Bv8_191130_hyzn, Bv8_191440_etap, Bv8_191570_gpuc, Bv8_191910_foxq, Bv8_192110_ydxo, Bv8_192311z2918, Bv8_192490_aptk, Bv8_192650_pusu, Bv8_193180_ojzz, Bv8_193370_seom, Bv8_194260_wesz, Bv8_194620_puet, Bv8_194780_nemw,
Bv8_195490_fzee, Bv8_195670_twpn, Bv8_195830_tsxr, Bv8_196170_eqiw, Bv8_196360_kwft, Bv8_196970_eprr, Bv8_197010_cxsi, Bv8_197040_ozas, Bv8_197070_rddu, Bv8_197100_xydu, Bv8_198190_eanw, Bv8_198390_oafh, Bv8_198900_magw, Bv8_199400_ocmz, Bv8_199480_hepe, Bv8_199610_iiri, Bv8_199870_qmip, Bv8_200030_pkyf, Bv8_200571z2958, Bv8_200580_izyn, Bv8_200800_azaz, Bv8_201000_ixxd, Bv8_201561z2990, Bv8_201701z2997, Bv8_201860_sdcm,
Bv8_202060_ghww, Bv8_202070_yasq, Bv9_202471z3014, Bv9_202660_nstj, Bv9_203581z3021, Bv9_204040_uouf, Bv9_204430_rfkt, Bv9_204630_ksnw, Bv9_204701z3030, Bv9_205051z3046, Bv9_205210_rktd, Bv9_205740_xppn, Bv9_205991z3063, Bv9_206120_hpnd, Bv9_206331z3070, Bv9_206360_oyao, Bv9_207051z3088, Bv9_207230_wdaf, Bv9_207611z3120, Bv9_207730_ncaq, Bv9_208180_tucu, Bv9_208600_rmfp, Bv9_208661z3171, Bv9_209071z3182, Bv9_209470_cqmp,
Bv9_209490_khwk, Bv9_209500_fuun, Bv9_209551z3202, Bv9_209940_dfqx, Bv9_210100_cfsd, Bv9_210370_mizj, Bv9_210400_hgnk, Bv9_210820_epfe, Bv9_210980_izsj, Bv9_211480_fzxu, Bv9_211730_kfqa, Bv9_212370_gdgz, Bv9_213000_jiaf, Bv9_213121z3287, Bv9_213170_wnyw, Bv9_213520_ucra, Bv9_213800_dsoi, Bv9_215080_ucts, Bv9_215470_xcru, Bv9_215860_ztiz, Bv9_216420_cpor, Bv9_216790_nkua, Bv9_218211z3320, Bv9_218430_rqte, Bv9_218630_cejp,
Bv9_218890_hpmr, Bv9_219220_fqos, Bv9_219370_wehp, Bv9_219490_tgrx, Bv9_219510_hdyh, Bv9_219870_radt, Bv9_220010_kdtt, Bv9_220350_pruz, Bv9_221250_jhjr, Bv9_221260_wcwg, Bv9_221510_mwpu, Bv9_222350_sxit, Bv9_222540_cfgq, Bv9_222660_ernx, Bv9_222880_chyh, Bv9_222890_wdtw, Bv9_222910_gqdw, Bv9_222930_zodn, Bv9_222940_kpqh, Bv9_223350_epeu, Bv9_223620_ptuy, Bv9_223790_wrxz, Bv9_224000_xpgi, Bv9_224530_oset, Bv9_224730_wkzj,
Bv9_225101z3349, Bv9_225440_jyde, Bv9_225550_rdgt, Bv9_225700_rkwt, Bv9_225880_wsne, Bv9_226020_zizu, Bv9_226030_ngeu, Bv9_226120_thaq, Bv_000470_dyzk, Bv_000800_fyio, Bv_000880_peni, Bv_001241z29, Bv_001460_dkjh, Bv_001620_iamr, Bv_002120_fpmp, Bv_002130_pcwx, Bv_003210_fkxn, Bv_003300_iwmx, Bv_003460_phqp, Bv_003700_ccxy, Bv_004620_pwog, Bv_004840_mtog, Bv_004920_maye, Bv_005360_xxys, Bv_006830_jtjn,
Bv_007160_phes, Bv_007380_immi, Bv_007560_riio, Bv_007640_nnsq, Bv_007680_oxuk, Bv_008231z256, Bv_008290_khfz, Bv_008870_gftg, Bv_009050_sgpu, Bv_009330_muai, Bv_009440_ixgw, Bv_009460_xahe, Bv_010400_jweq, Bv_011300_xxor, Bv_011330_rgoj, Bv_012051z371, Bv_012100_sinw, Bv_012400_afmc, Bv_012500_aqku, Bv_012501z388, Bv_012670_zzfs, Bv_012970_tpju, Bv_013330_fhhu, Bv_013361z416, Bv_013571z426,
Bv_013571z427, Bv_013590_rzuf, Bv_013940_yeqs, Bv_014041z452, Bv_014520_dmsa, Bv_015180_kgni, Bv_015631z537, Bv_015631z538, Bv_016211z567, Bv_016831z664, Bv_016861z675, Bv_018950_ihog, Bv_019691z1239, Bv_019760_cyff, Bv_020220_ddoc, Bv_021301z1511, Bv_021611z1556, Bv_022591z1761, Bv_023560_jmeo, Bv_024651z2156, Bv_025751z2380, Bv_027051z2677, Bv_028220_rkqm, Bv_028261z2960, Bv_029181z3168,
Bv_029241z3194, Bv_030221z3446, Bv_030331z3505, Bv_030511z3556, Bv_030741z3614, Bv_031460_dzhi, Bv_034610_ogyd, Bv_035241z5048, Bv_035631z5188, Bv_036481z5567, Bv_037040_uioq, Bv_037991z6204, Bv_038701z6530, Bv_039720_rwcm, Bv_042001z8302, Bv_042741z8946
